Organism: Oryza glaberrima
Source: PlantRegMap (part 4 of 5)
Method: promoter motif matches that lie in conserved elements or pass the FunTFBS conservation filter

Targets with a motif in a conserved element, continued:
EPlOGLG00000012997, ORGLA05G0004600, ORGLA11G0141800, EPlOGLG00000017358, ORGLA07G0207500, ORGLA03G0259500, ORGLA07G0132900, ORGLA11G0041600, ORGLA01G0207700, ORGLA01G0319700, ORGLA07G0062500, ORGLA03G0100500, ORGLA01G0080700, ORGLA11G0056000, EPlOGLG00000032798, ORGLA03G0134500, ORGLA09G0163500, EPlOGLG00000015878, ORGLA03G0174400, ORGLA04G0012000, ORGLA02G0131400, EPlOGLG00000001171, ORGLA11G0011800, EPlOGLG00000030042, ORGLA07G0130200,
ORGLA03G0225500, ORGLA06G0230800, ORGLA02G0051300, EPlOGLG00000036537, ORGLA04G0106000, ORGLA10G0118100, ORGLA12G0020600, ORGLA07G0268800, ORGLA02G0040700, ORGLA04G0072400, ORGLA06G0229600, ORGLA03G0337200, ORGLA05G0147600, ORGLA12G0151900, ORGLA09G0096200, ORGLA02G0274600, ORGLA12G0157400, ORGLA12G0199700, ORGLA02G0173200, ORGLA10G0020500, ORGLA08G0185000, ORGLA05G0207100, ORGLA09G0126200, ORGLA08G0011500, ORGLA02G0238800,
ORGLA07G0155300, ORGLA04G0181300, ORGLA02G0247200, ORGLA07G0184000, EPlOGLG00000019426, ORGLA07G0160000, ORGLA07G0070500, ORGLA02G0222500, ORGLA01G0208300, EPlOGLG00000002318, ORGLA02G0155200, ORGLA10G0112000, ORGLA10G0029900, ORGLA08G0020200, ORGLA07G0002600, ORGLA03G0328300, ORGLA02G0311000, ORGLA10G0014700, ORGLA01G0347000, ORGLA02G0308400, EPlOGLG00000031408, ORGLA09G0109200, ORGLA03G0120300, ORGLA01G0359300, ORGLA03G0072300,
ORGLA01G0372400, ORGLA01G0096900, ORGLA04G0147600, ORGLA03G0023400, ORGLA08G0158300, ORGLA11G0015100, ORGLA06G0200600, ORGLA06G0166300, ORGLA09G0180600, ORGLA01G0079100, ORGLA07G0254700, ORGLA10G0138300, ORGLA03G0082800, ORGLA03G0064100, ORGLA03G0113900, EPlOGLG00000026814, ORGLA09G0101200, ORGLA04G0254900, ORGLA07G0042700, ORGLA12G0191500, ORGLA03G0320400, EPlOGLG00000026738, ORGLA02G0069100, ORGLA04G0215100, ORGLA03G0099500,
ORGLA04G0215900, ORGLA07G0265800, ORGLA05G0142000, EPlOGLG00000011420, ORGLA04G0166300, ORGLA05G0202200, ORGLA06G0135800, ORGLA04G0239400, ORGLA07G0261600, ORGLA11G0134500, ORGLA03G0066600, ORGLA08G0090600, ORGLA06G0116800, EPlOGLG00000035521, ORGLA03G0348300, ORGLA03G0370800, ORGLA03G0368900, ORGLA12G0004400, ORGLA02G0101400, EPlOGLG00000029987, EPlOGLG00000023123, ORGLA02G0293800, ORGLA06G0140300, ORGLA03G0117700, ORGLA05G0225600,
ORGLA02G0205100, ORGLA03G0252500, ORGLA12G0175400, ORGLA12G0140300, ORGLA02G0225200, EPlOGLG00000017481, ORGLA07G0110200, ORGLA02G0129400, EPlOGLG00000020208, ORGLA05G0235700, ORGLA05G0212700, ORGLA07G0090200, ORGLA07G0081800, EPlOGLG00000015591, ORGLA08G0026900, ORGLA01G0278500, ORGLA08G0070500, ORGLA03G0218600, EPlOGLG00000031704, ORGLA01G0022700, ORGLA06G0037300, ORGLA11G0179800, ORGLA01G0126400, ORGLA06G0226900, ORGLA02G0015800,
ORGLA09G0164200, ORGLA04G0176300, ORGLA04G0107800, ORGLA03G0415000, EPlOGLG00000020518, ORGLA01G0205900, ORGLA06G0045800, ORGLA09G0129600, ORGLA05G0171200, ORGLA12G0144700, ORGLA02G0300000, ORGLA03G0292300, ORGLA11G0213500, ORGLA04G0087700, ORGLA04G0152900, ORGLA02G0104200, ORGLA07G0191900, ORGLA01G0248200, ORGLA01G0160000, ORGLA06G0119300, ORGLA08G0222100, ORGLA03G0087800, ORGLA05G0074600, ORGLA03G0122900, ORGLA07G0123000,
ORGLA03G0183500, ORGLA06G0016700, ORGLA06G0098800, ORGLA09G0176400, ORGLA01G0221400, ORGLA07G0260600, ORGLA02G0068200, ORGLA01G0335200, ORGLA01G0343300, ORGLA12G0054300, ORGLA07G0263900, ORGLA09G0110200, ORGLA06G0167000, ORGLA06G0174400, ORGLA01G0181900, ORGLA12G0017600, ORGLA04G0070600, ORGLA02G0256300, EPlOGLG00000001591, ORGLA02G0086500, ORGLA01G0237800, ORGLA01G0406500, ORGLA03G0255900, ORGLA08G0101700, ORGLA02G0102800,
ORGLA06G0075000, EPlOGLG00000013733, ORGLA10G0100500, ORGLA07G0174300, ORGLA03G0209500, ORGLA07G0029200, ORGLA02G0117300, EPlOGLG00000029513, ORGLA03G0116100, ORGLA12G0123100, Ogl11g0031P10_17, ORGLA02G0312300, EPlOGLG00000039521, ORGLA11G0116300, ORGLA04G0156000, ORGLA12G0004300, ORGLA06G0067300, ORGLA01G0182100, ORGLA05G0016100, EPlOGLG00000004460, ORGLA02G0243300, EPlOGLG00000019954, ORGLA08G0000300, ORGLA05G0224500, ORGLA09G0033900,
ORGLA02G0004100, ORGLA04G0210200, EPlOGLG00000024012, ORGLA02G0011700, EPlOGLG00000005643, ORGLA07G0172900, ORGLA01G0314400, ORGLA02G0110300, EPlOGLG00000018815, ORGLA05G0036300, ORGLA10G0115700, ORGLA02G0013200, ORGLA10G0017600, ORGLA05G0126500, ORGLA05G0140300, ORGLA01G0269400, ORGLA03G0302200, ORGLA03G0133100, ORGLA02G0221400, ORGLA03G0232200, ORGLA06G0152400, ORGLA01G0075200, ORGLA03G0110700, EPlOGLG00000029320, EPlOGLG00000023527,
ORGLA03G0389400, ORGLA11G0151500, EPlOGLG00000012424, ORGLA04G0154300, ORGLA04G0049100, ORGLA04G0268300, ORGLA05G0206100, ORGLA07G0267000, ORGLA08G0037400, ORGLA02G0243100, ORGLA11G0164500, ORGLA03G0136400, ORGLA05G0137000, ORGLA10G0137400, ORGLA08G0012400, ORGLA09G0162200, ORGLA01G0359700, EPlOGLG00000001899, ORGLA02G0248900, ORGLA03G0147200, ORGLA04G0099800, ORGLA05G0207300, ORGLA01G0391400, ORGLA03G0159000, ORGLA04G0029100,
EPlOGLG00000022386, EPlOGLG00000021028, ORGLA03G0163200, ORGLA08G0127000, ORGLA03G0234200, ORGLA05G0021600, ORGLA01G0328000, ORGLA07G0040200, ORGLA09G0016900, ORGLA08G0123400, ORGLA05G0205900, ORGLA03G0345000, ORGLA08G0123300, EPlOGLG00000015139, ORGLA01G0117000, ORGLA06G0055500, ORGLA04G0267600, ORGLA05G0059400, ORGLA12G0158900, ORGLA08G0064700, EPlOGLG00000019865, EPlOGLG00000006885, ORGLA04G0240700, ORGLA02G0187500, ORGLA10G0079400,
ORGLA04G0115100, ORGLA12G0155900, ORGLA02G0264400, ORGLA12G0164700, ORGLA01G0278900, ORGLA01G0066200, ORGLA10G0143700, EPlOGLG00000040842, ORGLA02G0063700, ORGLA02G0241500, ORGLA01G0266600, ORGLA12G0161300, ORGLA04G0155100, ORGLA03G0057400, ORGLA01G0348500, ORGLA05G0144500, ORGLA01G0227100, ORGLA01G0389200, ORGLA07G0117000, ORGLA01G0147500, ORGLA03G0361200, ORGLA03G0071500, ORGLA07G0181200, ORGLA04G0005200, ORGLA03G0343000,
ORGLA03G0230200, ORGLA02G0252800, EPlOGLG00000030454, ORGLA09G0135600, ORGLA12G0051500, ORGLA11G0213200, ORGLA05G0162600, ORGLA03G0070100, EPlOGLG00000022895, ORGLA05G0031700, ORGLA02G0142700, ORGLA12G0172400, ORGLA07G0210000, EPlOGLG00000008176, ORGLA01G0096200, EPlOGLG00000021812, ORGLA03G0111900, ORGLA09G0114900, ORGLA04G0249800, ORGLA01G0131000, ORGLA03G0358000, ORGLA01G0002900, ORGLA01G0347100, ORGLA04G0007400, ORGLA02G0045600,
ORGLA05G0058200, ORGLA04G0131000, ORGLA07G0073500, ORGLA04G0208200, ORGLA09G0153800, ORGLA02G0182400, ORGLA08G0184200, ORGLA08G0181600, ORGLA03G0165000, ORGLA02G0120900, EPlOGLG00000001821, ORGLA01G0015300, ORGLA06G0041300, ORGLA05G0177000, ORGLA04G0175800, ORGLA09G0169600, ORGLA06G0232400, ORGLA03G0217300, ORGLA02G0276000, ORGLA07G0032200, ORGLA12G0052100, ORGLA08G0236500, ORGLA07G0118900, ORGLA07G0186400, ORGLA07G0099400,
ORGLA08G0151200, ORGLA06G0195100, ORGLA04G0039900, EPlOGLG00000040952, EPlOGLG00000007880, ORGLA08G0063900, ORGLA03G0097000, ORGLA11G0022000, ORGLA08G0091600, ORGLA09G0095500, ORGLA04G0139000, EPlOGLG00000041063, ORGLA10G0074800, ORGLA04G0006500, ORGLA01G0322000, ORGLA06G0005000, EPlOGLG00000030419, ORGLA05G0138000, ORGLA07G0236600, ORGLA12G0028500, ORGLA04G0004100, ORGLA06G0048200, EPlOGLG00000004421, ORGLA02G0197000, EPlOGLG00000020525,
ORGLA05G0236600, ORGLA02G0076900, ORGLA07G0054800, ORGLA04G0174900, ORGLA02G0211200, EPlOGLG00000002908, EPlOGLG00000038834, ORGLA01G0051700, ORGLA02G0013500, ORGLA04G0060200, ORGLA01G0142300, ORGLA05G0060300, ORGLA12G0199500, ORGLA12G0021900, ORGLA03G0126500, ORGLA02G0259300, ORGLA09G0000800, ORGLA03G0174800, EPlOGLG00000006001, ORGLA01G0208800, EPlOGLG00000024984, EPlOGLG00000022773, ORGLA02G0329800, ORGLA02G0324100, ORGLA02G0337300,
ORGLA03G0056400, ORGLA02G0188100, ORGLA06G0032400, ORGLA06G0220500, ORGLA04G0243800, ORGLA02G0227000, ORGLA11G0113500, EPlOGLG00000037203, ORGLA08G0231100, ORGLA02G0007100, EPlOGLG00000028607, ORGLA04G0121500, ORGLA05G0199100, ORGLA03G0386800, ORGLA04G0197000, ORGLA06G0202000, EPlOGLG00000025891, ORGLA05G0055200, ORGLA03G0133900, ORGLA06G0147400, ORGLA09G0136100, ORGLA05G0224100, ORGLA02G0023300, ORGLA07G0213400, ORGLA02G0009600,
ORGLA03G0020400, ORGLA05G0196200, ORGLA02G0065800, EPlOGLG00000002430, ORGLA03G0177200, EPlOGLG00000024601, ORGLA01G0249100, ORGLA03G0107800, ORGLA06G0205500, ORGLA02G0126000, ORGLA01G0279200, ORGLA08G0222400, ORGLA03G0285700, ORGLA06G0095600, ORGLA08G0219000, ORGLA05G0222500, EPlOGLG00000023681, ORGLA08G0007700, ORGLA04G0116700, ORGLA07G0151700, ORGLA01G0347500, ORGLA02G0178400, ORGLA06G0292400, ORGLA01G0109900, ORGLA12G0114400,
ORGLA02G0169400, ORGLA12G0000200, ORGLA03G0050800, EPlOGLG00000022587, ORGLA04G0251700, ORGLA02G0022300, ORGLA06G0188000, ORGLA01G0126700, ORGLA01G0034600, ORGLA01G0124500, ORGLA05G0003600, ORGLA06G0103900, ORGLA02G0268200, ORGLA04G0132400, ORGLA05G0136200, ORGLA03G0381700, ORGLA12G0135300, ORGLA03G0009000, ORGLA05G0242900, ORGLA10G0078900, ORGLA01G0323100, ORGLA03G0067100, ORGLA10G0135900, ORGLA01G0353300, ORGLA08G0008600,
ORGLA03G0359800, ORGLA03G0410700, ORGLA01G0254700, ORGLA02G0145900, ORGLA03G0308400, ORGLA04G0171700, ORGLA03G0373600, EPlOGLG00000037179, ORGLA02G0321600, ORGLA05G0121600, ORGLA02G0161100, EPlOGLG00000021707, ORGLA01G0314800, ORGLA06G0228900, ORGLA06G0169800, ORGLA01G0120200, ORGLA02G0218400, EPlOGLG00000027147, ORGLA04G0150700, ORGLA03G0307800, EPlOGLG00000037632, ORGLA03G0316700, ORGLA03G0412100, EPlOGLG00000006988, EPlOGLG00000029913,
ORGLA06G0095000, ORGLA02G0160500, ORGLA05G0228100, ORGLA01G0103800, ORGLA04G0196100, ORGLA05G0206600, ORGLA07G0209400, ORGLA07G0096000, ORGLA10G0052300, ORGLA07G0116300, ORGLA05G0142900, EPlOGLG00000035250, ORGLA02G0231600, ORGLA11G0032900, ORGLA09G0140000, ORGLA09G0129200, ORGLA01G0217000, EPlOGLG00000033680, ORGLA01G0004800, ORGLA07G0259000, ORGLA12G0033200, ORGLA05G0112300, ORGLA05G0214700, ORGLA12G0064900, ORGLA04G0234100,
ORGLA09G0022500, ORGLA05G0030700, ORGLA01G0313400, ORGLA12G0156900, ORGLA07G0059500, ORGLA05G0005600, EPlOGLG00000026614, ORGLA07G0130300, ORGLA04G0166000, ORGLA05G0177300, ORGLA07G0057400, ORGLA07G0151500, ORGLA08G0231200, EPlOGLG00000001795, ORGLA12G0033900, EPlOGLG00000029293, EPlOGLG00000002272, ORGLA04G0166400, ORGLA01G0345100, ORGLA08G0004600, EPlOGLG00000012481, ORGLA08G0057000, ORGLA09G0116000, ORGLA05G0001300, ORGLA03G0361400,
ORGLA04G0118900, ORGLA10G0141800, ORGLA05G0200900, ORGLA01G0174200, ORGLA06G0168400, ORGLA06G0049200, ORGLA02G0191800, ORGLA08G0107800, ORGLA02G0225400, ORGLA12G0027400, ORGLA06G0071500, ORGLA04G0244300, ORGLA07G0015000, ORGLA02G0349000, ORGLA10G0133100, ORGLA09G0088000, ORGLA10G0047500, EPlOGLG00000026319, EPlOGLG00000006532, EPlOGLG00000007463, ORGLA09G0054900, ORGLA02G0267400, ORGLA01G0308600, EPlOGLG00000030651, ORGLA02G0227600,
ORGLA07G0100400, ORGLA02G0220300, ORGLA01G0203000, ORGLA11G0221200, ORGLA11G0150400, ORGLA04G0001500, ORGLA09G0162300, ORGLA03G0261100, ORGLA03G0181100, ORGLA12G0053300, EPlOGLG00000006142, ORGLA09G0129900, EPlOGLG00000017003, ORGLA06G0231000, ORGLA12G0124300, ORGLA02G0178800, ORGLA12G0001900, ORGLA08G0161600, ORGLA04G0268900, EPlOGLG00000027109, ORGLA01G0160300, ORGLA11G0035000, ORGLA03G0280300, ORGLA11G0051900, ORGLA05G0248000,
ORGLA06G0055600, ORGLA06G0104400, ORGLA04G0246600, ORGLA05G0136500, ORGLA07G0148500, ORGLA03G0075700, ORGLA02G0177100, ORGLA04G0089900, EPlOGLG00000016424, ORGLA10G0022300, ORGLA04G0219000, ORGLA06G0034500, EPlOGLG00000014937, ORGLA02G0177600, ORGLA04G0165900, EPlOGLG00000019936, ORGLA02G0347600, ORGLA11G0128900, ORGLA09G0076400, ORGLA01G0097200, ORGLA03G0052600, ORGLA06G0160300, ORGLA07G0175600, ORGLA01G0038800, ORGLA08G0098600,
EPlOGLG00000020189, EPlOGLG00000016672, ORGLA05G0175500, ORGLA05G0059900, ORGLA11G0221600, ORGLA05G0011900, EPlOGLG00000002351, EPlOGLG00000003139, ORGLA08G0138000, ORGLA03G0230600, ORGLA09G0026300, ORGLA06G0017600, ORGLA01G0185800, EPlOGLG00000022616, ORGLA09G0135700, ORGLA10G0040900, ORGLA06G0127400, ORGLA04G0233700, ORGLA05G0218100, ORGLA01G0353400, ORGLA03G0060500, ORGLA06G0044200, ORGLA04G0164800, ORGLA03G0138300, EPlOGLG00000025276,
ORGLA03G0009600, ORGLA06G0074800, ORGLA01G0359800, ORGLA08G0111900, ORGLA01G0369000, ORGLA03G0371300, EPlOGLG00000004877, ORGLA03G0014800, ORGLA05G0165800, ORGLA03G0288500, ORGLA08G0201900, ORGLA02G0094300, ORGLA06G0230200, ORGLA03G0175600, ORGLA04G0216600, EPlOGLG00000001897, ORGLA01G0292400, ORGLA07G0196900, ORGLA05G0226900, ORGLA04G0208000, ORGLA01G0369300, ORGLA10G0148400, ORGLA04G0270000, ORGLA01G0022900, EPlOGLG00000016127,
ORGLA06G0069900, EPlOGLG00000020861, ORGLA04G0261500, ORGLA01G0045800, ORGLA04G0203600, EPlOGLG00000019412, ORGLA06G0033400, ORGLA02G0184900, ORGLA11G0146700, ORGLA02G0148100, ORGLA11G0048000, ORGLA03G0070800, ORGLA03G0116200, ORGLA06G0207500, ORGLA05G0036400, ORGLA01G0245400, ORGLA03G0308800, ORGLA12G0049900, ORGLA07G0031700, ORGLA03G0306200, ORGLA03G0366000, ORGLA07G0005400, EPlOGLG00000020231, ORGLA01G0275400, EPlOGLG00000025215,
ORGLA06G0032700, ORGLA06G0057800, ORGLA07G0092500, ORGLA04G0148700, EPlOGLG00000024308, ORGLA10G0107100, ORGLA09G0166600, ORGLA09G0168600, ORGLA01G0207100, ORGLA02G0049300, EPlOGLG00000007614, ORGLA02G0061500, EPlOGLG00000030834, ORGLA05G0068800, EPlOGLG00000020296, ORGLA09G0162100, ORGLA12G0101200, ORGLA06G0190100, ORGLA06G0291300, EPlOGLG00000011944, ORGLA02G0145500, ORGLA03G0015700, EPlOGLG00000030584, ORGLA08G0030400, ORGLA08G0234800,
ORGLA04G0099900, ORGLA08G0141000, EPlOGLG00000038175, ORGLA06G0276200, EPlOGLG00000016208, EPlOGLG00000027006, ORGLA08G0155600, ORGLA02G0200000, ORGLA06G0282300, ORGLA06G0004800, ORGLA05G0244800, ORGLA01G0398100, ORGLA01G0102600, ORGLA03G0164200, ORGLA12G0138000, ORGLA12G0125600, ORGLA02G0100500, ORGLA03G0265900, ORGLA06G0089100, ORGLA06G0205200, EPlOGLG00000014921, ORGLA07G0213800, ORGLA06G0038800, ORGLA12G0032800, ORGLA06G0180100,
ORGLA06G0236100, EPlOGLG00000032262, ORGLA04G0205700, ORGLA04G0110500, ORGLA07G0196700, ORGLA01G0039800, ORGLA09G0165200, ORGLA02G0032300, EPlOGLG00000011536, ORGLA06G0272500, ORGLA06G0051900, ORGLA04G0231100, ORGLA02G0022700, ORGLA03G0316600, ORGLA09G0119900, ORGLA03G0142900, EPlOGLG00000007845, ORGLA01G0031500, ORGLA12G0016200, ORGLA09G0074600, ORGLA02G0051800, ORGLA05G0096900, ORGLA06G0168300, ORGLA12G0201600, ORGLA06G0184100,
ORGLA06G0167800, ORGLA05G0229900, ORGLA01G0206300, ORGLA05G0154900, ORGLA06G0131100, ORGLA01G0010700, ORGLA01G0248900, ORGLA11G0160100, ORGLA11G0117400, ORGLA10G0082800, ORGLA11G0019500, EPlOGLG00000001387, ORGLA01G0047700, ORGLA12G0135800, ORGLA02G0110000, ORGLA02G0288900, ORGLA01G0144900, ORGLA08G0199900, ORGLA01G0188100, ORGLA01G0224200, ORGLA03G0341400, ORGLA03G0031000, ORGLA08G0005900, ORGLA09G0151900, ORGLA04G0241500,
ORGLA04G0101000, ORGLA11G0199800, ORGLA01G0052900, ORGLA12G0028800, EPlOGLG00000015690, ORGLA03G0134900, ORGLA04G0267200, ORGLA03G0097200, ORGLA05G0108800, ORGLA01G0222900, ORGLA05G0230400, ORGLA03G0187000, ORGLA01G0234300, ORGLA07G0166800, ORGLA01G0308500, ORGLA05G0032000, ORGLA12G0202600, ORGLA05G0209600, EPlOGLG00000005324, ORGLA06G0292200, ORGLA04G0169900, ORGLA07G0204900, ORGLA04G0164000, ORGLA02G0231900, ORGLA07G0135900,
ORGLA02G0156400, ORGLA05G0147500, EPlOGLG00000023793, ORGLA02G0176900, ORGLA03G0012700, ORGLA04G0281500, ORGLA01G0357600, ORGLA03G0140100, ORGLA05G0111000, EPlOGLG00000019672, ORGLA04G0148300, ORGLA06G0093900, ORGLA07G0024500, ORGLA01G0385000, EPlOGLG00000007946, ORGLA10G0072100, ORGLA02G0024100, ORGLA06G0282200, ORGLA03G0044600, EPlOGLG00000019871, EPlOGLG00000006324, ORGLA04G0028000, ORGLA03G0259800, ORGLA07G0181900, ORGLA02G0169700,
ORGLA02G0006800, ORGLA02G0162600, ORGLA09G0156000, ORGLA07G0064200, ORGLA03G0041400, ORGLA09G0125000, ORGLA01G0007100, ORGLA12G0197200, ORGLA03G0183900, ORGLA02G0003500, ORGLA06G0133400, ORGLA04G0212500, ORGLA03G0063500, ORGLA03G0151100, EPlOGLG00000038373, EPlOGLG00000031135, ORGLA02G0125600, ORGLA04G0128500, ORGLA04G0042500, ORGLA06G0158000, ORGLA02G0061400, ORGLA05G0126900, EPlOGLG00000022313, ORGLA03G0109700, ORGLA05G0105100,
ORGLA01G0402900, ORGLA04G0223900, ORGLA02G0024300, ORGLA01G0398500, EPlOGLG00000032060, ORGLA05G0109200, EPlOGLG00000006082, ORGLA07G0004300, EPlOGLG00000007410, EPlOGLG00000009293, EPlOGLG00000040244, ORGLA05G0203300, ORGLA01G0185900, ORGLA03G0403600, ORGLA03G0187600, ORGLA06G0012100, ORGLA06G0189500, ORGLA01G0215800, EPlOGLG00000008720, ORGLA08G0179400, ORGLA09G0144100, ORGLA04G0169300, ORGLA04G0230200, ORGLA04G0001400, ORGLA01G0210400,
ORGLA02G0232100, ORGLA12G0012600, ORGLA08G0110000, ORGLA09G0021300, ORGLA08G0236000, ORGLA06G0074600, ORGLA02G0317600, ORGLA07G0130400, ORGLA04G0259200, ORGLA03G0156500, EPlOGLG00000024001, ORGLA03G0148600, ORGLA01G0188200, ORGLA04G0216700, ORGLA01G0111800, ORGLA03G0296800, ORGLA12G0031000, ORGLA12G0151100, ORGLA01G0023800, ORGLA07G0100200, ORGLA08G0068500, ORGLA01G0253200, ORGLA03G0044800, ORGLA03G0035400, ORGLA04G0144000,
ORGLA08G0027200, ORGLA11G0166400, ORGLA02G0284600, ORGLA01G0253500, ORGLA03G0294300, ORGLA05G0161500, EPlOGLG00000029700, ORGLA01G0051100, ORGLA04G0223500, EPlOGLG00000037088, ORGLA05G0027800, ORGLA03G0253300, ORGLA07G0167500, ORGLA07G0034600, ORGLA01G0241300, EPlOGLG00000007813, ORGLA08G0150100, EPlOGLG00000020053, ORGLA02G0145300, ORGLA03G0119000, ORGLA05G0246000, ORGLA11G0041300, ORGLA07G0153500, ORGLA03G0319300, ORGLA05G0099000,
EPlOGLG00000002299, ORGLA07G0196100, ORGLA04G0102000, ORGLA01G0062500, ORGLA02G0233200, ORGLA06G0091600, ORGLA04G0038900, ORGLA04G0219300, ORGLA05G0073500, ORGLA06G0204000, ORGLA06G0059800, ORGLA12G0120700, EPlOGLG00000028341, ORGLA03G0034100, ORGLA02G0312900, ORGLA05G0032300, ORGLA01G0090300, ORGLA01G0364900, ORGLA08G0163900, ORGLA05G0009200, ORGLA08G0143700, ORGLA06G0293000, ORGLA06G0065400, ORGLA09G0120300, ORGLA05G0129400,
ORGLA08G0027300, EPlOGLG00000024140, EPlOGLG00000024840, ORGLA01G0293000, ORGLA03G0250100, EPlOGLG00000023218, ORGLA01G0350300, ORGLA03G0276200, ORGLA02G0069400, ORGLA03G0081800, EPlOGLG00000019651, ORGLA05G0047900, ORGLA03G0139900, EPlOGLG00000016475, ORGLA12G0170300, ORGLA07G0154300, ORGLA04G0222200, ORGLA01G0259600, EPlOGLG00000026342, ORGLA06G0034600, ORGLA04G0262400, ORGLA11G0008900, ORGLA02G0012700, ORGLA08G0135500, ORGLA04G0150000,
ORGLA05G0015400, EPlOGLG00000000050, ORGLA01G0012200, ORGLA09G0034600, ORGLA07G0223700, ORGLA06G0041700, ORGLA06G0216800, ORGLA03G0281200, ORGLA03G0305700, EPlOGLG00000033156, ORGLA05G0014000, ORGLA01G0261100, ORGLA03G0374700, EPlOGLG00000036975, EPlOGLG00000020620, ORGLA06G0010600, ORGLA01G0088100, ORGLA12G0186000, ORGLA01G0378700, ORGLA02G0138600, EPlOGLG00000002555, ORGLA02G0285500, ORGLA09G0088300, ORGLA06G0087900, EPlOGLG00000002367,
ORGLA08G0183100, ORGLA01G0306800, EPlOGLG00000025256, ORGLA12G0034600, ORGLA02G0279200, EPlOGLG00000019385, ORGLA05G0052400, ORGLA05G0143700, ORGLA12G0122600, ORGLA11G0209600, ORGLA04G0160800, ORGLA04G0162900, ORGLA06G0195200, EPlOGLG00000024544, ORGLA07G0223200, ORGLA03G0310600, ORGLA07G0193700, ORGLA01G0034200, ORGLA01G0032600, ORGLA07G0166700, ORGLA04G0229200, ORGLA06G0052000, ORGLA07G0239000, ORGLA02G0264300, ORGLA08G0219300,
ORGLA01G0029500, ORGLA06G0009400, ORGLA01G0243900, ORGLA04G0116900, ORGLA03G0167400, ORGLA04G0068900, ORGLA12G0059400, ORGLA06G0056500, ORGLA12G0039600, ORGLA03G0228400, ORGLA03G0208500, ORGLA06G0187400, EPlOGLG00000013741, ORGLA05G0032200, ORGLA03G0150300, ORGLA12G0196500, ORGLA01G0277700, ORGLA02G0334700, ORGLA05G0156200, ORGLA04G0200600, ORGLA12G0157900, ORGLA07G0154600, ORGLA09G0100200, ORGLA07G0145300, ORGLA08G0179900,
ORGLA05G0243600, ORGLA08G0187700, ORGLA03G0388100, ORGLA10G0109800, ORGLA03G0256900, ORGLA02G0255800, ORGLA06G0062900, ORGLA09G0130300, ORGLA03G0207600, ORGLA02G0246700, ORGLA08G0216200, ORGLA10G0114500, ORGLA02G0257000, ORGLA12G0047000, ORGLA04G0138100, ORGLA08G0064600, ORGLA10G0145100, ORGLA01G0127300, ORGLA01G0177200, ORGLA05G0225000, ORGLA09G0132700, EPlOGLG00000026936, ORGLA02G0246400, ORGLA09G0087400, ORGLA03G0113200,
ORGLA06G0019400, ORGLA02G0263200, ORGLA08G0057300, EPlOGLG00000023131, ORGLA02G0225100, ORGLA05G0129600, EPlOGLG00000024583, ORGLA06G0088100, ORGLA05G0234100, ORGLA03G0128100, ORGLA05G0020500, EPlOGLG00000029550, ORGLA12G0203700, ORGLA09G0117300, ORGLA07G0265200, ORGLA02G0241400, ORGLA08G0190600, ORGLA03G0177500, ORGLA04G0100100, ORGLA04G0077700, ORGLA01G0001600, ORGLA04G0270500, EPlOGLG00000030099, ORGLA01G0357200, ORGLA08G0126800,
EPlOGLG00000037935, ORGLA07G0076400, ORGLA05G0156500, ORGLA01G0001900, ORGLA09G0013000, ORGLA01G0309900, EPlOGLG00000031452, ORGLA07G0210500, ORGLA02G0311500, ORGLA08G0006800, EPlOGLG00000001874, ORGLA08G0211200, EPlOGLG00000014933, ORGLA03G0388200, ORGLA09G0176600, ORGLA12G0054000, EPlOGLG00000021378, ORGLA02G0094800, ORGLA12G0084000, ORGLA08G0011200, EPlOGLG00000029337, ORGLA05G0177800, ORGLA02G0301600, ORGLA05G0125400, ORGLA10G0113000,
ORGLA08G0088000, ORGLA07G0257400, ORGLA07G0149400, ORGLA02G0256200, ORGLA03G0099400, ORGLA03G0089100, ORGLA12G0150700, ORGLA05G0226300, ORGLA11G0093800, ORGLA04G0119100, ORGLA04G0159300, ORGLA01G0267100, ORGLA12G0139800, ORGLA01G0343200, ORGLA09G0087100, ORGLA04G0121700, ORGLA09G0164100, ORGLA03G0069800, ORGLA03G0207200, ORGLA08G0154100, EPlOGLG00000030232, ORGLA09G0080200, ORGLA12G0031400, ORGLA05G0048500, EPlOGLG00000016142,
ORGLA02G0233500, EPlOGLG00000039443, EPlOGLG00000002850, ORGLA01G0233200, ORGLA01G0349900, ORGLA03G0014300, ORGLA06G0093800, ORGLA05G0241300, EPlOGLG00000004914, ORGLA07G0210600, ORGLA11G0034700, EPlOGLG00000020289, ORGLA07G0258100, ORGLA04G0171100, EPlOGLG00000026349, ORGLA01G0053800, ORGLA05G0112900, ORGLA11G0023900, ORGLA02G0317300, EPlOGLG00000026972, ORGLA01G0333200, ORGLA01G0329200, ORGLA01G0279100, EPlOGLG00000020131, ORGLA05G0105200,
ORGLA01G0398800, EPlOGLG00000025632, ORGLA08G0218600, ORGLA03G0085100, ORGLA07G0152700, ORGLA05G0199000, ORGLA01G0317400, ORGLA02G0031800, ORGLA11G0064700, EPlOGLG00000019945, EPlOGLG00000024533, ORGLA02G0317700, ORGLA03G0109800, ORGLA12G0076000, ORGLA06G0223700, ORGLA08G0158600, ORGLA01G0179100, ORGLA09G0000700, ORGLA03G0073700, ORGLA06G0176700, ORGLA03G0135400, ORGLA04G0201200, ORGLA11G0153800, ORGLA03G0272300, ORGLA02G0331200,
ORGLA08G0112000, EPlOGLG00000016565, ORGLA03G0122600, EPlOGLG00000024955, ORGLA03G0372700, ORGLA03G0076100, ORGLA02G0211400, ORGLA10G0046400, ORGLA03G0352400, ORGLA01G0214300, ORGLA06G0096400, EPlOGLG00000025457, ORGLA01G0041500, ORGLA04G0112000, ORGLA07G0167400, ORGLA02G0018500, ORGLA08G0113500, ORGLA07G0144400, EPlOGLG00000015978, ORGLA01G0210500, ORGLA01G0194300, ORGLA03G0324900, ORGLA05G0053400, ORGLA01G0127500, ORGLA08G0116500,
ORGLA09G0075400, ORGLA06G0042400, ORGLA08G0063300, ORGLA04G0159400, ORGLA02G0092300, ORGLA07G0086200, ORGLA03G0259600, ORGLA07G0260700, ORGLA11G0212800, EPlOGLG00000015007, ORGLA10G0052400, ORGLA06G0192900, ORGLA03G0081700, ORGLA12G0160900, ORGLA03G0048500, ORGLA05G0017700, ORGLA03G0301900, ORGLA12G0041300, ORGLA09G0077700, ORGLA08G0083800, ORGLA02G0127200, ORGLA01G0213300, ORGLA06G0074400, ORGLA10G0134400, ORGLA09G0128900,
ORGLA03G0332100, ORGLA02G0020800, ORGLA01G0344100, ORGLA02G0261100, ORGLA03G0087900, ORGLA07G0153300, ORGLA03G0320000, ORGLA08G0141300, ORGLA04G0194300, ORGLA07G0147400, ORGLA02G0281600, ORGLA11G0132700, ORGLA02G0207600, ORGLA03G0264500, ORGLA05G0185600, ORGLA06G0223000, ORGLA08G0159800, ORGLA06G0075200, ORGLA09G0001900, EPlOGLG00000019939, ORGLA06G0017400, ORGLA03G0205200, ORGLA06G0209100, EPlOGLG00000003105, ORGLA09G0155400,
ORGLA02G0174100, EPlOGLG00000029895, ORGLA12G0011800, ORGLA01G0214600, ORGLA02G0247300, EPlOGLG00000002244, ORGLA08G0132300, ORGLA06G0033900, ORGLA03G0093900, ORGLA07G0229500, ORGLA06G0200900, ORGLA06G0218200, ORGLA03G0034000, ORGLA05G0158100, ORGLA01G0225700, ORGLA08G0032600, EPlOGLG00000013133, ORGLA02G0018400, ORGLA06G0195300, ORGLA08G0018500, ORGLA10G0146500, ORGLA04G0102300, ORGLA03G0228000, ORGLA04G0073600, ORGLA05G0202900,
EPlOGLG00000020065, ORGLA03G0180600, ORGLA02G0312700, EPlOGLG00000018643, ORGLA09G0033300, EPlOGLG00000022502, ORGLA04G0059900, ORGLA01G0156400, EPlOGLG00000016756, EPlOGLG00000037501, ORGLA01G0221300, ORGLA01G0364800, ORGLA02G0258300, ORGLA05G0214500, ORGLA02G0173900, ORGLA02G0158800, ORGLA03G0355200, ORGLA06G0093100, ORGLA03G0138400, ORGLA02G0184200, ORGLA07G0166400, ORGLA08G0081600, ORGLA02G0292900, ORGLA01G0168000, EPlOGLG00000001803,
ORGLA09G0163000, ORGLA11G0002600, ORGLA12G0159500, ORGLA02G0151800, ORGLA01G0155300, ORGLA11G0049300, ORGLA10G0128300, EPlOGLG00000004856, ORGLA01G0389400, ORGLA06G0210800, ORGLA04G0246900, ORGLA03G0294600, ORGLA03G0379800, ORGLA08G0118900, ORGLA02G0227700, ORGLA01G0209500, ORGLA06G0043700, EPlOGLG00000024358, ORGLA04G0015300, ORGLA05G0108200, ORGLA09G0053200, ORGLA02G0175900, ORGLA01G0170200, EPlOGLG00000024010, ORGLA04G0178300,
ORGLA02G0250500, EPlOGLG00000020837, ORGLA03G0367300, ORGLA06G0197800, ORGLA08G0148400, ORGLA09G0170900, EPlOGLG00000025452, ORGLA12G0117100, ORGLA07G0140500, ORGLA03G0021600, ORGLA09G0091200, ORGLA03G0108000, ORGLA02G0265400, ORGLA04G0077900, ORGLA09G0115200, ORGLA03G0212300, ORGLA04G0153500, EPlOGLG00000024950, ORGLA05G0094400, ORGLA07G0105400, ORGLA06G0092600, ORGLA01G0387800, ORGLA05G0106200, ORGLA08G0116700, ORGLA11G0028400,
ORGLA03G0386000, ORGLA01G0168100, ORGLA06G0045900, ORGLA01G0108000, ORGLA02G0241900, ORGLA05G0001500, ORGLA01G0354500, ORGLA05G0157600, ORGLA04G0126000, ORGLA02G0274000, ORGLA01G0019100, ORGLA03G0081200, EPlOGLG00000018865, EPlOGLG00000017154, ORGLA06G0229500, ORGLA04G0171400, ORGLA05G0048200, EPlOGLG00000009479, ORGLA11G0044300, ORGLA03G0282900, EPlOGLG00000011484, ORGLA04G0140900, ORGLA01G0061900, ORGLA01G0210300, ORGLA01G0119500

Regulon: ORGLA07G0201100 targets
